MapMan bin: RNA biosynthesis > transcriptional regulation > transcription factor (bHLH)
Species: Oryza sativa Kitaake
Database: MapMan bin assignment (PLAZA 5.0)
Identifier: 15.5.30
Parent bin: RNA biosynthesis > transcriptional regulation

Genes assigned to this bin (182):
OsKitaake01g004300 OsKitaake01g006600 OsKitaake01g042200 OsKitaake01g068400 OsKitaake01g068500 OsKitaake01g068700 OsKitaake01g082800 OsKitaake01g092000 OsKitaake01g095800 OsKitaake01g100600 OsKitaake01g113600 OsKitaake01g130700 OsKitaake01g133700 OsKitaake01g188500 OsKitaake01g212500 OsKitaake01g216900 OsKitaake01g217600 OsKitaake01g249400 OsKitaake01g251400 OsKitaake01g295800 OsKitaake01g297200 OsKitaake01g343400 OsKitaake01g351600 OsKitaake01g388000 OsKitaake01g436600
OsKitaake01g446500 OsKitaake01g456600 OsKitaake01g475000 OsKitaake02g012700 OsKitaake02g016300 OsKitaake02g062000 OsKitaake02g093100 OsKitaake02g099100 OsKitaake02g112600 OsKitaake02g122800 OsKitaake02g141900 OsKitaake02g150700 OsKitaake02g202100 OsKitaake02g202200 OsKitaake02g212400 OsKitaake02g237600 OsKitaake02g282700 OsKitaake02g293800 OsKitaake02g302900 OsKitaake02g305900 OsKitaake02g317600 OsKitaake02g333000 OsKitaake02g340500 OsKitaake02g363100 OsKitaake02g366600
OsKitaake02g373900 OsKitaake03g019200 OsKitaake03g029600 OsKitaake03g056200 OsKitaake03g056500 OsKitaake03g068800 OsKitaake03g080500 OsKitaake03g098300 OsKitaake03g099700 OsKitaake03g118300 OsKitaake03g131300 OsKitaake03g154600 OsKitaake03g154700 OsKitaake03g197400 OsKitaake03g203700 OsKitaake03g245000 OsKitaake03g257600 OsKitaake03g266900 OsKitaake03g284900 OsKitaake03g285200 OsKitaake03g321700 OsKitaake03g324200 OsKitaake03g332700 OsKitaake03g346500 OsKitaake03g349500
OsKitaake03g363200 OsKitaake03g375200 OsKitaake03g379400 OsKitaake03g386700 OsKitaake04g068400 OsKitaake04g068500 OsKitaake04g087300 OsKitaake04g102700 OsKitaake04g130900 OsKitaake04g131000 OsKitaake04g178500 OsKitaake04g181300 OsKitaake04g221400 OsKitaake04g221550 OsKitaake04g221700 OsKitaake04g227800 OsKitaake04g243200 OsKitaake04g248200 OsKitaake04g263600 OsKitaake04g274400 OsKitaake04g281800 OsKitaake04g294500 OsKitaake05g002000 OsKitaake05g028500 OsKitaake05g043950
OsKitaake05g048600 OsKitaake05g066300 OsKitaake05g080100 OsKitaake05g121500 OsKitaake05g183900 OsKitaake05g203300 OsKitaake05g244600 OsKitaake05g280300 OsKitaake05g288700 OsKitaake06g046400 OsKitaake06g058400 OsKitaake06g065700 OsKitaake06g076400 OsKitaake06g087400 OsKitaake06g113100 OsKitaake06g163700 OsKitaake06g172500 OsKitaake06g191800 OsKitaake06g213800 OsKitaake06g236800 OsKitaake06g288300 OsKitaake07g001000 OsKitaake07g030800 OsKitaake07g053700 OsKitaake07g061201
OsKitaake07g072000 OsKitaake07g137500 OsKitaake07g177500 OsKitaake07g182000 OsKitaake07g211200 OsKitaake07g238300 OsKitaake07g280600 OsKitaake08g006400 OsKitaake08g025200 OsKitaake08g054000 OsKitaake08g092000 OsKitaake08g151400 OsKitaake08g162100 OsKitaake08g183400 OsKitaake08g186800 OsKitaake08g190700 OsKitaake08g193300 OsKitaake08g194300 OsKitaake08g206100 OsKitaake08g219200 OsKitaake08g231000 OsKitaake08g236200 OsKitaake09g080150 OsKitaake09g096100 OsKitaake09g100300
OsKitaake09g125000 OsKitaake09g130000 OsKitaake09g132400 OsKitaake09g136200 OsKitaake09g137000 OsKitaake09g146100 OsKitaake09g154000 OsKitaake09g160100 OsKitaake09g167500 OsKitaake10g002300 OsKitaake10g077200 OsKitaake10g089700 OsKitaake10g089900 OsKitaake10g178600 OsKitaake10g187600 OsKitaake10g203300 OsKitaake11g095200 OsKitaake11g122400 OsKitaake11g148800 OsKitaake11g189700 OsKitaake11g190700 OsKitaake11g207500 OsKitaake12g056933 OsKitaake12g135400 OsKitaake12g141800
OsKitaake12g194500 OsKitaake12g200300 OsKitaake12g200400 OsKitaake12g200700 OsKitaake12g200801 OsKitaake12g207400 OsKitaake12g221700
